# Galactose metabolism - Edwardsiella anguillarum
KEGG pathway ete00052
Organism: Edwardsiella anguillarum (Prokaryotes > Bacteria > Enterobacteria > Edwardsiella)
Genes are placed on KEGG's reference pathway by orthology. The organism may not use every step.
Class: Metabolism > Carbohydrate metabolism

[Galactose degradation, Leloir pathway, galactose => alpha-D-glucose-1P (module M00632, complete in this genome)]
1) D-Galactose <=> alpha-D-Galactose (R10619, EC 5.1.3.3). Catalysed by aldose 1-epimerase: galM (ETEE_0662), ETEE_2066, ETEE_0647.
2) alpha-D-Galactose => alpha-D-Galactose 1-phosphate. ATP + alpha-D-Galactose <=> ADP + alpha-D-Galactose 1-phosphate (R01092, EC 2.7.1.6). Catalysed by galactokinase: galK (ETEE_0661).
3) alpha-D-Galactose 1-phosphate + UDP-glucose <=> UDP-alpha-D-galactose + D-Glucose 1-phosphate. UDP-glucose + alpha-D-Galactose 1-phosphate <=> D-Glucose 1-phosphate + UDP-alpha-D-galactose (R00955, EC 2.7.7.12). Catalysed by UDPglucose--hexose-1-phosphate uridylyltransferase: galT (ETEE_0660).
4) UDP-alpha-D-galactose <=> UDP-glucose. UDP-glucose <=> UDP-alpha-D-galactose (R00291, EC 5.1.3.2). Catalysed by UDP-glucose 4-epimerase: galE (ETEE_3145), galE (ETEE_0659).

[Further reactions]
- D-Tagatose 6-phosphate <=> D-Tagatose 1,6-bisphosphate. D-Tagatose 6-phosphate + ATP <=> D-Tagatose 1,6-bisphosphate + ADP (R03236, EC 2.7.1.11). Catalysed by 6-phosphofructokinase 1: pfkA (ETEE_1668); 6-phosphofructokinase 2: pfkB (ETEE_3865).
- D-Tagatose 1,6-bisphosphate <=> Glycerone phosphate + D-Glyceraldehyde 3-phosphate (R01069, EC 4.1.2.40). Catalysed by tagatose 1,6-diphosphate aldolase GatY/KbaY: ETEE_0617; D-tagatose-1,6-bisphosphate aldolase subunit GatZ/KbaZ: agaZ (ETEE_0628).
- D-Tagatose 6-phosphate <=> D-Tagatose 1,6-bisphosphate. CTP + D-Tagatose 6-phosphate <=> CDP + D-Tagatose 1,6-bisphosphate (R03237, EC 2.7.1.11). Catalysed by 6-phosphofructokinase 1: pfkA; 6-phosphofructokinase 2: pfkB.
- D-Tagatose 6-phosphate <=> D-Tagatose 1,6-bisphosphate. UTP + D-Tagatose 6-phosphate <=> UDP + D-Tagatose 1,6-bisphosphate (R03238, EC 2.7.1.11). Catalysed by 6-phosphofructokinase 1: pfkA; 6-phosphofructokinase 2: pfkB.
- D-Tagatose 6-phosphate <=> D-Tagatose 1,6-bisphosphate. ITP + D-Tagatose 6-phosphate <=> IDP + D-Tagatose 1,6-bisphosphate (R03239, EC 2.7.1.11). Catalysed by 6-phosphofructokinase 1: pfkA; 6-phosphofructokinase 2: pfkB.
- alpha-D-Glucose <=> alpha-D-Glucose 6-phosphate. ATP + alpha-D-Glucose <=> ADP + alpha-D-Glucose 6-phosphate (R01786, EC 2.7.1.2). Catalysed by glucokinase: glk (ETEE_2669), glk (ETEE_3094).
- alpha-D-Galactosyl-(1->3)-1D-myo-inositol <=> D-Galactose + myo-Inositol. alpha-D-Galactosyl-(1->3)-1D-myo-inositol + H2O <=> myo-Inositol + D-Galactose (R01194, EC 3.2.1.22). Catalysed by alpha-galactosidase: melA (ETEE_3997), melA (ETEE_1245).
- Raffinose => Sucrose. Raffinose + H2O <=> D-Galactose + Sucrose (R01103, EC 3.2.1.22). Catalysed by alpha-galactosidase: melA.
- Sucrose => D-Glucose + D-Fructose. Sucrose + H2O <=> D-Fructose + D-Glucose (R00801, EC 3.2.1.20). Catalysed by alpha-glucosidase: malZ (ETEE_2893).
- Melibiose => D-Galactose + D-Glucose. Melibiose + H2O <=> D-Galactose + D-Glucose (R01101, EC 3.2.1.22). Catalysed by alpha-galactosidase: melA.
- Stachyose => D-Galactose + Raffinose. Stachyose + H2O <=> Raffinose + D-Galactose (R03634, EC 3.2.1.22). Catalysed by alpha-galactosidase: melA.
- D-Gal alpha 1->6D-Gal alpha 1->6D-Glucose => Melibiose + D-Galactose. D-Gal alpha 1->6D-Gal alpha 1->6D-Glucose + H2O <=> D-Galactose + Melibiose (R05549, EC 3.2.1.22). Catalysed by alpha-galactosidase: melA.
- D-Glucose 1-phosphate <=> UDP-glucose. UTP + D-Glucose 1-phosphate <=> Diphosphate + UDP-glucose (R00289, EC 2.7.7.9). Catalysed by UTP--glucose-1-phosphate uridylyltransferase: galU (ETEE_3144), galU (ETEE_3506).
- D-Glucose 1-phosphate <=> alpha-D-Glucose 6-phosphate (R00959, EC 5.4.2.2). Catalysed by phosphoglucomutase: pgm (ETEE_0703).
- 3-beta-D-Galactosyl-sn-glycerol <=> Glycerol + D-Galactose. 3-beta-D-Galactosyl-sn-glycerol + H2O <=> D-Galactose + Glycerol (R01104, EC 3.2.1.22). Catalysed by alpha-galactosidase: melA.
- Epimelibiose <=> D-Mannose + D-Galactose. Epimelibiose + H2O <=> D-Mannose + D-Galactose (R01329, EC 3.2.1.22). Catalysed by alpha-galactosidase: melA.
- Melibiitol <=> D-Sorbitol + D-Galactose. Melibiitol + H2O <=> D-Sorbitol + D-Galactose (R02926, EC 3.2.1.22). Catalysed by alpha-galactosidase: melA.
- N-Acetyl-D-galactosamine => N-Acetyl-D-galactosamine 6-phosphate. N-Acetyl-D-galactosamine + Protein N(pi)-phospho-L-histidine <=> N-Acetyl-D-galactosamine 6-phosphate + Protein histidine (R08366, EC 2.7.1.-). Catalysed by N-acetylgalactosamine PTS system EIIA component: agaF (ETEE_0623); N-acetylgalactosamine PTS system EIIB component: agaV (ETEE_0626), agaV (ETEE_2445); N-acetylgalactosamine PTS system EIIC component: agaW (ETEE_0625), agaW (ETEE_2446); N-acetylgalactosamine PTS system EIID component: agaE (ETEE_0624), agaE (ETEE_2447).
- N-Acetyl-D-galactosamine 6-phosphate => D-Galactosamine 6-phosphate. N-Acetyl-D-galactosamine 6-phosphate + H2O <=> D-Galactosamine 6-phosphate + Acetate (R05168, EC 3.5.1.-). Catalysed by N-acetylgalactosamine-6-phosphate deacetylase: agaA (ETEE_0622).
- D-Galactosamine 6-phosphate => D-Tagatose 6-phosphate. D-Galactosamine 6-phosphate + H2O <=> D-Tagatose 6-phosphate + Ammonia (R08365, EC 3.5.99.-). Catalysed by D-galactosamine 6-phosphate deaminase/isomerase: ETEE_0627, ETEE_2444.
- D-Galactosamine => D-Galactosamine 6-phosphate. D-Galactosamine + Protein N(pi)-phospho-L-histidine <=> D-Galactosamine 6-phosphate + Protein histidine (R08367, EC 2.7.1.-). Catalysed by N-acetylgalactosamine PTS system EIIA component: agaF.

[Modules complete in this genome]
- Galactose degradation, Leloir pathway, galactose => alpha-D-glucose-1P (M00632)
- UDP-Gal biosynthesis, Gal => UDP-Gal (M00554)
